Organism: Deinococcus budaensis. Proteins placed by automatic annotation (unreviewed entries).

Sub-pathway: D-glyceraldehyde 3-phosphate and acetaldehyde from 2-deoxy-alpha-D-ribose 1-phosphate
Step 2 of 2: deoxyribose-phosphate aldolase (EC 4.1.2.4). Genes: deoC (HNQ09_000182, A0A7W8GBY8)
  2-deoxy-D-ribose 5-phosphate = D-glyceraldehyde 3-phosphate + acetaldehyde [RHEA:12821]

Pathway: 2-deoxy-D-ribose 1-phosphate degradation (carbohydrate degradation) in Deinococcus budaensis.
